Folate transport and metabolism - Mangifera indica (mango)
KEGG pathway minc04981
Organism: Mangifera indica (mango) (Eukaryotes > Plants > Eudicots > Sumac family)
The steps and any description are KEGG's general ones. This genome's genes are matched to them by orthology.
Class: Organismal Systems > Digestive system

Genes:
* 123213318: homocysteine S-methyltransferase 1 [K00547; EC 2.1.1.10]
* 123220252: homocysteine S-methyltransferase 3-like isoform X1 [K00547; EC 2.1.1.10]
* 123222704: homocysteine S-methyltransferase 2 isoform X1 [K00547; EC 2.1.1.10]
* 123193278: serine hydroxymethyltransferase, mitochondrial [K00600; EC 2.1.2.1]
* 123194721: serine hydroxymethyltransferase 3, chloroplastic [K00600; EC 2.1.2.1]
* 123202711: serine hydroxymethyltransferase 7-like [K00600; EC 2.1.2.1]
* 123212004: serine hydroxymethyltransferase 4-like [K00600; EC 2.1.2.1]
* 123214422: serine hydroxymethyltransferase 7-like isoform X1 [K00600; EC 2.1.2.1]
* 123221263: LOW QUALITY PROTEIN: serine hydroxymethyltransferase 4-like [K00600; EC 2.1.2.1]
* 123228584: LOW QUALITY PROTEIN: serine hydroxymethyltransferase 2, mitochondrial-like [K00600; EC 2.1.2.1]
* 123229348: serine hydroxymethyltransferase 7-like [K00600; EC 2.1.2.1]
* 123192722: folylpolyglutamate synthase isoform X1 [K01930; EC 6.3.2.17]
* 123225772: folylpolyglutamate synthase isoform X1 [K01930; EC 6.3.2.17]
* 123212013: 5-formyltetrahydrofolate cyclo-ligase, mitochondrial-like [K01934; EC 6.3.3.2]
* 123213109: 5-formyltetrahydrofolate cyclo-ligase, mitochondrial-like isoform X1 [K01934; EC 6.3.3.2]
* 123229800: LOW QUALITY PROTEIN: 5-formyltetrahydrofolate cyclo-ligase-like protein COG0212 [K01934; EC 6.3.3.2]
* 123209022: ABC transporter C family member 3-like [K05666]
* 123192517: ABC transporter G family member 6-like [K05681]
* 123193809: ABC transporter G family member 26 [K05681]
* 123195514: ABC transporter G family member 11 [K05681]
* 123195602: ABC transporter G family member STR-like [K05681]
* 123195806: ABC transporter G family member 10-like [K05681]
* 123197780: ABC transporter G family member 14-like [K05681]
* 123198677: ABC transporter G family member 5-like [K05681]
* 123199133: ABC transporter G family member 1-like [K05681]
* 123202776: ABC transporter G family member 25-like [K05681]
* 123204442: ABC transporter G family member STR-like [K05681]
* 123205580: ABC transporter G family member 5-like [K05681]
* 123208376: ABC transporter G family member 15-like [K05681]
* 123208732: ABC transporter G family member STR2-like [K05681]
* 123209609: ABC transporter G family member 23 [K05681]
* 123213036: ABC transporter G family member 21 [K05681]
* 123213228: LOW QUALITY PROTEIN: ABC transporter G family member 1-like [K05681]
* 123214251: LOW QUALITY PROTEIN: ABC transporter G family member 1-like [K05681]
* 123217022: ABC transporter G family member 21-like [K05681]
* 123217158: ABC transporter G family member 7 isoform X1 [K05681]
* 123225120: ABC transporter G family member 4-like [K05681]
* 123225355: ABC transporter G family member 14-like [K05681]
* 123225359: ABC transporter G family member 13-like [K05681]
* 123226245: ABC transporter G family member 20-like [K05681]
* 123227712: ABC transporter G family member 6-like [K05681]
* 123228210: ABC transporter G family member 22 isoform X1 [K05681]
* 123228975: ABC transporter G family member 25-like isoform X1 [K05681]
* 123229205: ABC transporter G family member 22-like [K05681]
